A KEGG organism pathway
Organism: Reichenbachiella carrageenanivorans (Prokaryotes > Bacteria > Bacteroidota > Reichenbachiella)
Derived from the reference map by orthology, which does not show that the pathway is active here.

Reaction sequence 1 (genes listed for only part of it):
1) Acetyl-CoA => Pyruvate. Reaction R01196 or R10866. No gene is listed for this step.
2) Pyruvate => Phosphoenolpyruvate. ATP + Pyruvate + Orthophosphate <=> AMP + Phosphoenolpyruvate + Diphosphate (R00206, EC 2.7.9.1). Catalysed by pyruvate, orthophosphate dikinase: ppdK (N7E81_01790).
3) Phosphoenolpyruvate => Oxaloacetate. Orthophosphate + Oxaloacetate <=> H2O + Phosphoenolpyruvate + CO2 (R00345, EC 4.1.1.31). Catalysed by phosphoenolpyruvate carboxylase: N7E81_12815.
* Alternative to steps 2-3: Pyruvate => Oxaloacetate. ATP + Pyruvate + HCO3- <=> ADP + Orthophosphate + Oxaloacetate (R00344, EC 6.4.1.1). Catalysed by pyruvate carboxylase: N7E81_10385.
4) Oxaloacetate => (S)-Malate. (S)-Malate + NAD+ <=> Oxaloacetate + NADH + H+ (R00342, EC 1.1.1.37). Catalysed by malate dehydrogenase: N7E81_18030.
5) (S)-Malate <=> Fumarate. (S)-Malate <=> Fumarate + H2O (R01082, EC 4.2.1.2). Catalysed by fumarate hydratase, class II: fumC (N7E81_03265).
6) Fumarate <=> Succinate. Quinone + Succinate <=> Hydroquinone + Fumarate (R02164, EC 1.3.5.1). Catalysed by succinate dehydrogenase flavoprotein subunit: N7E81_11915; succinate dehydrogenase iron-sulfur subunit: N7E81_11910; succinate dehydrogenase cytochrome b subunit: N7E81_11920.
7) Succinate => Succinyl-CoA. ATP + Succinate + CoA <=> ADP + Orthophosphate + Succinyl-CoA (R00405, EC 6.2.1.5). Catalysed by succinyl-CoA synthetase alpha subunit: sucD (N7E81_11260); succinyl-CoA synthetase beta subunit: sucC (N7E81_03185).
8) Succinyl-CoA => 2-Oxoglutarate. Reaction R01197. No gene is listed for this step.
9) 2-Oxoglutarate => Isocitrate. Isocitrate + NADP+ <=> 2-Oxoglutarate + CO2 + NADPH + H+ (R00267, EC 1.1.1.42). Catalysed by isocitrate dehydrogenase: N7E81_08460.
10) Isocitrate => cis-Aconitate. Isocitrate <=> cis-Aconitate + H2O (R01900, EC 4.2.1.3). Catalysed by aconitate hydratase 2 / 2-methylisocitrate dehydratase: N7E81_09655; aconitate hydratase A / 2-methylisocitrate dehydratase: N7E81_09660.
11) cis-Aconitate => Citrate. Citrate <=> cis-Aconitate + H2O (R01325, EC 4.2.1.3). Catalysed by aconitate hydratase 2 / 2-methylisocitrate dehydratase: N7E81_09655; aconitate hydratase A / 2-methylisocitrate dehydratase: N7E81_09660.
12) Citrate => (3S)-Citryl-CoA. Reaction R01322. No gene is listed for this step.
13) (3S)-Citryl-CoA => Oxaloacetate + Acetyl-CoA. Reaction R00354. No gene is listed for this step.

Further reactions:
* Acetyl-CoA => Malonyl-CoA. ATP + Acetyl-CoA + HCO3- <=> ADP + Orthophosphate + Malonyl-CoA (R00742, EC 6.4.1.2). Catalysed by acetyl-CoA carboxylase, biotin carboxylase subunit: accC (N7E81_00630), N7E81_15860; acetyl-CoA carboxylase carboxyl transferase subunit alpha: N7E81_11825; acetyl-CoA carboxylase carboxyl transferase subunit beta: accD (N7E81_06470); acetyl-CoA carboxylase biotin carboxyl carrier protein: accB (N7E81_00625).
* (S)-Methylmalonyl-CoA => (R)-Methylmalonyl-CoA. (R)-Methylmalonyl-CoA <=> (S)-Methylmalonyl-CoA (R02765, EC 5.1.99.1). Catalysed by methylmalonyl-CoA/ethylmalonyl-CoA epimerase: mce (N7E81_11760).
* (R)-Methylmalonyl-CoA <=> Succinyl-CoA (R00833, EC 5.4.99.2). Catalysed by methylmalonyl-CoA mutase: N7E81_11800, scpA (N7E81_11805).
* Acetoacetyl-CoA => Acetyl-CoA. 2 Acetyl-CoA <=> CoA + Acetoacetyl-CoA (R00238, EC 2.3.1.9). Catalysed by acetyl-CoA C-acetyltransferase: N7E81_08840.
* 10-Formyltetrahydrofolate => 5,10-Methenyltetrahydrofolate. 5,10-Methenyltetrahydrofolate + H2O <=> 10-Formyltetrahydrofolate + H+ (R01655, EC 3.5.4.9). Catalysed by methylenetetrahydrofolate dehydrogenase (NADP+) / methenyltetrahydrofolate cyclohydrolase: N7E81_08855.
* 5,10-Methenyltetrahydrofolate => 5,10-Methylenetetrahydrofolate. 5,10-Methylenetetrahydrofolate + NADP+ <=> 5,10-Methenyltetrahydrofolate + NADPH (R01220, EC 1.5.1.5). Catalysed by methylenetetrahydrofolate dehydrogenase (NADP+) / methenyltetrahydrofolate cyclohydrolase: N7E81_08855.
* 5,10-Methylenetetrahydrofolate => 5-Methyltetrahydrofolate. 5-Methyltetrahydrofolate + NAD+ <=> 5,10-Methylenetetrahydrofolate + NADH + H+ (R07168, EC 1.5.1.54). Catalysed by methylenetetrahydrofolate reductase (NADH): metF (N7E81_13505).
* Acetate => Acetyl-CoA. ATP + Acetate + CoA <=> AMP + Diphosphate + Acetyl-CoA (R00235, EC 6.2.1.1). Catalysed by acetyl-CoA synthetase: acs (N7E81_05490).

The pathway described above: Carbon fixation pathways in prokaryotes - Reichenbachiella carrageenanivorans
KEGG pathway rcg00720
Class: Metabolism > Energy metabolism

Carbon fixation is an important pathway for autotrophs living in various environments. Plants and cyanobacteria fix CO2 as organic compounds using solar energy mainly by the reductive pentose phosphate cycle (also called Calvin cycle, Calvin-Benson cycle, or Calvin-Benson-Bassham cycle). There are, at least, five additional carbon fixation pathways known to exist in autotrophic bacteria and archaea, which differ in reducing compounds, energy source, and oxygen sensitivity of enzymes. (i) The reductive citric acid cycle (Arnon-Buchanan cycle) is found in microaerophiles and anaerobes, such as green sulfur bacteria. In one complete turn of this cycle, four molecules of CO2 are fixed by the enzymes that are sensitive to oxygen, resulting in the production of one molecule of oxaloacetate, which is itself an intermediate of the cycle. (ii) The reductive acetyl-CoA pathway (Wood-Ljungdahl pathway) is found in strictly anaerobic bacteria and archaea (Proteobacteria, Planctomycetes, Spirochaetes, and Euryarchaeota), some of which are methane-forming. A bifunctional enzyme, carbon monoxide dehydrogenase/acetyl-CoA synthase, catalyzes the reactions from CO2 to CO and from CO2 to a methyl group, and then to generate acetyl-CoA. (iii) The 3-hydroxypropionate bicycle is found in some green non-sulphur bacteria of the family Chloroflexaceae. In one complete turn of this bicycle, three molecules of bicarbonate are converted into one molecule of pyruvate. In addition, this bicycle provides the secondary benefit of useful intermediates for biosynthesis: acetyl-CoA, glyoxylate, and succinyl-CoA. (iv) The hydroxypropionate-hydroxybutyrate cycle is found in aerobic Crenarchaeota, Acidianus, Metallosphaera, and Sulfolobales. Some of the intermediates and the carboxylation reactions are the same as in the 3-hydroxypropionate bicycle. One complete turn of this cycle generates two molecules of acetyl-CoA, one of which is reutilized in the the cycle and the other is removed for cell material biosynthesis. (v) The dicarboxylate-hydroxybutyrate cycle was named after its intermediates: succinate (a kind of dicarboxylate) and hydroxybutyrate. This cycle has been found only in Ignicoccus hospitals, a strictly anaerobic hyperthermophilic archaea. Recent genome study suggests that this cycle may exist in Desulfurococcales (to which Ignicoccus belongs) and Thermoproteales (a taxon close to the origin of archaea). The first half of the cycle, from acetyl-CoA to succinate-CoA, corresponds to the reductive citric acid cycle and the latter half of the cycle, from succinate-CoA to two molecules of acetyl-CoA, corresponds to the hydroxypropionate-hydroxybutyrate cycle.
